EMBL GEMs Aminobacterium colombiense DSM 12261: PHAs Metabolism
Organism: Aminobacterium colombiense DSM 12261
10 reactions and 1 gene.
The model file names no subsystems; reactions are grouped by the subsystem or pathway that their identifiers have in BiGG, VMH, KEGG or MetaCyc, so a group may be only a fragment of its pathway.

1. 3 Hydroxyacyl ACPCoA Transacylase
   (R)-3-Hydroxydecanoyl-[acyl-carrier protein] + CoA ⇌ Acyl carrier protein + (R)-Hydroxydecanoyl-CoA  (cytosol)

2. 3 Hydroxyacyl ACPCoA Transacylase
   (R)-3-Hydroxydodecanoyl-[acyl-carrier protein] + CoA ⇌ Acyl carrier protein + (R)-3-Hydroxydodecanoyl-CoA  (cytosol)

3. 3 Hydroxyacyl ACPCoA Transacylase
   (R)-3-Hydroxytetradecanoyl-[acyl-carrier protein] + CoA ⇌ Acyl carrier protein + (R)-3-hydroxytetradecanoyl-coa  (cytosol)

4. 3 Hydroxyacyl ACPCoA Transacylase
   (R)-3-Hydroxyhexanoyl-[acyl-carrier protein] + CoA ⇌ Acyl carrier protein + (R)-Hydroxyhexanoyl-CoA  (cytosol)

5. 3 Hydroxyacyl ACPCoA Transacylase
   (R)-3-Hydroxyoctanoyl-[acyl-carrier protein] + CoA ⇌ Acyl carrier protein + (R)-Hydroxyoctanoyl-CoA  (cytosol)

6. 3R  3 Hydroxyacyl CoANADP oxidoreductase, EC 1.1.1.36
   3-Oxooctanoyl-CoA + H+ + NADPH ⇌ NADP+ + (R)-Hydroxyoctanoyl-CoA  (cytosol)
   Genes: fabG

7. 3R  3 Hydroxyacyl CoANADP oxidoreductase, EC 1.1.1.36
   3-Oxohexanoyl-CoA + H+ + NADPH ⇌ NADP+ + (R)-Hydroxyhexanoyl-CoA  (cytosol)
   Genes: fabG

8. 3R  3 Hydroxyacyl CoANADP oxidoreductase, EC 1.1.1.36
   3-Oxotetradecanoyl-CoA + H+ + NADPH ⇌ NADP+ + (R)-3-hydroxytetradecanoyl-coa  (cytosol)
   Genes: fabG

9. R  Hydroxyacyl CoANADP oxidoreductase
   3-Oxododecanoyl-CoA + H+ + NADPH ⇌ NADP+ + (R)-3-Hydroxydodecanoyl-CoA  (cytosol)
   Genes: fabG

10. 3R  3 Hydroxyacyl CoANADP oxidoreductase, EC 1.1.1.36
   3-Oxodecanoyl-CoA + H+ + NADPH ⇌ NADP+ + (R)-Hydroxydecanoyl-CoA  (cytosol)
   Genes: fabG